Organism: Epilithonimonas lactis. Proteins placed by automatic annotation (unreviewed entries).

Sub-pathway: adenosylcobalamin from cob(II)yrinate a,c-diamide
Step 2 of 7: corrinoid adenosyltransferase (EC 2.5.1.17). Genes: IO89_11545 (A0A085BEH4)
  2 cob(II)alamin + reduced [electron-transfer flavoprotein] + 2 ATP = 2 adenosylcob(III)alamin + 2 triphosphate + oxidized [electron-transfer flavoprotein] + 3 H(+) [RHEA:28671]
  2 cob(II)yrinate a,c diamide + reduced [electron-transfer flavoprotein] + 2 ATP = 2 adenosylcob(III)yrinate a,c-diamide + 2 triphosphate + oxidized [electron-transfer flavoprotein] + 3 H(+) [RHEA:11528]

Pathway: adenosylcobalamin biosynthesis (cofactor biosynthesis) in Epilithonimonas lactis.
